Organism: Candidatus Thioglobus autotrophicus. Proteins placed by automatic annotation (unreviewed entries).

Sub-pathway: glycine from L-serine
Step 1 of 1: glycine hydroxymethyltransferase (EC 2.1.2.1). Genes: glyA (SP60_07220, A0A0M4PLF8)
  (6R)-5,10-methylene-5,6,7,8-tetrahydrofolate + glycine + H2O = (6S)-5,6,7,8-tetrahydrofolate + L-serine [RHEA:15481]

Pathway: glycine biosynthesis (amino-acid biosynthesis) in Candidatus Thioglobus autotrophicus.
